L-proline biosynthesis in Kordia periserrulae

Class: Amino-acid biosynthesis. Proteins placed by automatic annotation (unreviewed entries).

Sub-pathway: L-glutamate 5-semialdehyde from L-glutamate
Step 1 of 2: glutamate 5-kinase (EC 2.7.2.11). Genes: proB (C8N46_103410, A0A2T6C1W2)
  L-glutamate + ATP = L-glutamyl 5-phosphate + ADP [RHEA:14877]
Step 2 of 2: glutamate-5-semialdehyde dehydrogenase (EC 1.2.1.41). Genes: proA (C8N46_103411, A0A2T6C1X3)
  L-glutamate 5-semialdehyde + phosphate + NADP(+) = L-glutamyl 5-phosphate + NADPH + H(+) [RHEA:19541]

Sub-pathway: L-proline from L-glutamate 5-semialdehyde
Step 1 of 1: pyrroline-5-carboxylate reductase (EC 1.5.1.2). Genes: proC (C8N46_103409, A0A2T6C1W5)
  L-proline + NAD(+) = (S)-1-pyrroline-5-carboxylate + NADH + 2 H(+) [RHEA:14105]
  L-proline + NADP(+) = (S)-1-pyrroline-5-carboxylate + NADPH + 2 H(+) [RHEA:14109]
Step 1 of 1: pyrroline-5-carboxylate reductase (EC 1.5.1.2). Genes: proC (C8N46_10567, A0A2T6BXV9)
  L-proline + NADP(+) = (S)-1-pyrroline-5-carboxylate + NADPH + 2 H(+) [RHEA:14109]
  L-proline + NAD(+) = (S)-1-pyrroline-5-carboxylate + NADH + 2 H(+) [RHEA:14105]

Not placed at a step:
Other members. Genes: C8N46_10224 (A0A2T6C2T2)
